# Protein modification > glycosylation > O-linked glycosylation > serine/threonine O-linked glycosylation > O-fucosyltransferase (SPY)

Organism: Solanum lycopersicum
Source: MapMan bin assignment (MapMan store resource 539)

Genes assigned to this bin (1):
- spy (SPY protein)

Identifier: 18.1.2.2.1
Parent bin: Protein modification > glycosylation > O-linked glycosylation > serine/threonine O-linked glycosylation
